Purine Ribonucleosides Degradation (SMP0486716)

Organism: Bacteroides nordii CL02T12C05
Category: Metabolite Pathway / Metabolic
Propagated by homology from SMP0002088

Genes in the diagram
HMPREF1068_01361, HMPREF1068_01575, HMPREF1068_02461, HMPREF1068_02464, HMPREF1068_02265, HMPREF1068_03997

Compounds and other labels in the diagram
Adenine; Adenosine; Ammonium; D-Ribose 5-phosphate; diphosphate; Guanine; Guanosine; Hydrogen Ion; Hypoxanthine; Inosine; Phosphate; Phosphoribosyl pyrophosphate; Ribose 1-phosphate; Water; Xanthine; Xanthosine; Xanthylic acid

Description
Purine ribonucleoside degradation leads to the production of alpha-D-ribose-1-phosphate. Xanthosine is transported into the cytosol through a xapB. Once in the cytosol xanthosine interacts with phosphate through a xanthosine phosphorylase resulting in the release of a xanthine and a alpha-D-ribose-1-phosphate. Adenosine is transported through a nupC or a nupG transporter, once inside the cytosol it can either react with a phosphate through a adenosine phosphorylase resultin in the release of a adenine and an alpha-D-ribose-1-phosphate. Adenosine reacts with water and hydrogen ion through a adenosine deaminase resulting in the release of ammonium and inosine. Inosine reacts with phosphate through a inosine phosphorylase resulting in the release of a hypoxanthine and an alpha-D-ribose-1-phosphate. Guanosine reacts with a phosphate through a guanosine phosphorylase resulting in the release of a guanine and a alpha-D-ribose-1-phosphate.